Glycine, serine and threonine metabolism in Candidatus Methanomethylophilus alvi Mx1201
Subsystem of KBase model GCF_000300255.2, a genome-scale metabolic model of Candidatus Methanomethylophilus alvi Mx1201. It holds 10 reactions and 10 genes.
The model file names no subsystems; reactions are grouped by the subsystem or pathway that their identifiers have in BiGG, VMH, KEGG or MetaCyc, so a group may be only a fragment of its pathway.

1. ATP:L-aspartate 4-phosphotransferase (rxn00337_c0), EC 2.7.2.4
   ATP + L-Aspartate <=> ADP + 4-Phospho-L-aspartate  (cytosol)
   Genes: MMALV_RS07305
   KEGG R00480

2. L-Aspartate-4-semialdehyde:NADP+ oxidoreductase (phosphorylating) (rxn01643_c0), EC 1.2.1.11
   NADPH + H+ + 4-Phospho-L-aspartate => NADP + Phosphate + L-Aspartate4-semialdehyde  (cytosol)
   Genes: asd
   KEGG R02291

3. L-Homoserine:NAD+ oxidoreductase (rxn01301_c0), EC 1.1.1.3
   NAD + L-Homoserine <=> NADH + H+ + L-Aspartate4-semialdehyde  (cytosol)
   Genes: MMALV_RS06465
   KEGG R01773

4. L-Homoserine:NADP+ oxidoreductase (rxn01302_c0), EC 1.1.1.3
   NADP + L-Homoserine <=> NADPH + H+ + L-Aspartate4-semialdehyde  (cytosol)
   Genes: MMALV_RS06465
   KEGG R01775

5. 5,10-Methylenetetrahydrofolate:glycine hydroxymethyltransferase (rxn00692_c0), EC 2.1.2.1
   H2O + Glycine + 5-10-Methylenetetrahydrofolate <=> L-Serine + Tetrahydrofolate  (cytosol)
   Genes: MMALV_RS04990
   KEGG R00945

6. L-serine hydro-lyase [adding 1-C-(indol-3-yl)glycerol 3-phosphate; L-tryptophan and glyceraldehyde-3-phosphate-forming] (rxn01964_c0), EC 4.2.1.20
   L-Serine + Indoleglycerol phosphate => H2O + L-Tryptophan + Glyceraldehyde3-phosphate  (cytosol)
   Genes: trpA and trpB
   KEGG R02722

7. ATP:L-homoserine O-phosphotransferase (rxn01300_c0), EC 2.7.1.39
   ATP + L-Homoserine <=> ADP + H+ + O-Phospho-L-homoserine  (cytosol)
   Genes: MMALV_RS02775
   KEGG R01771

8. O-phospho-L-homoserine phosphate-lyase (adding water;L-threonine-forming) (rxn01069_c0), EC 4.2.3.1, 4.2.99.2
   H2O + O-Phospho-L-homoserine => Phosphate + L-Threonine  (cytosol)
   Genes: thrC
   KEGG R01466

9. 3-Phospho-D-glycerate:NAD+ 2-oxidoreductase (rxn01101_c0), EC 1.1.1.95
   NAD + 3-Phosphoglycerate <=> NADH + H+ + 3-Phosphonooxypyruvate  (cytosol)
   Genes: serA
   KEGG R01513

10. L-cystathionine cysteine-lyase (deaminating; 2-oxobutanoate-forming) (rxn00742_c0), EC 4.4.1.1
   H2O + Cystathionine => NH3 + L-Cysteine + 2-Oxobutyrate  (cytosol)
   Genes: MMALV_RS04650
   KEGG R01001

Genes: MMALV_RS07305, MMALV_RS04990, MMALV_RS06465, asd, MMALV_RS02775, thrC, serA, MMALV_RS04650, trpA, trpB